# Glutathione metabolism - Drosophila hydei
KEGG pathway dhe00480
Organism: Drosophila hydei (Eukaryotes > Animals > Insects > Diptera)
Projected from a reference pathway through KEGG orthologs, so not all of it need apply to this organism.
Class: Metabolism > Metabolism of other amino acids

Glutathione biosynthesis, glutamate => glutathione (module M00118, complete in this genome)
(1) L-Glutamate => gamma-L-Glutamyl-L-cysteine. ATP + L-Glutamate + L-Cysteine <=> ADP + Orthophosphate + gamma-L-Glutamyl-L-cysteine (R00894, EC 6.3.2.2). Catalysed by glutamate---cysteine ligase catalytic subunit: Gclc (111591888); glutamate---cysteine ligase regulatory subunit: 111599464, 111602604.
(2) gamma-L-Glutamyl-L-cysteine => Glutathione. ATP + gamma-L-Glutamyl-L-cysteine + Glycine <=> ADP + Orthophosphate + Glutathione (R00497, EC 6.3.2.3). Catalysed by glutathione synthase: Gss2 (111593631).

Further reactions
gamma-L-Glutamyl-L-cysteine => L-Cysteine + 5-Oxoproline. gamma-L-Glutamyl-L-cysteine <=> 5-Oxoproline + L-Cysteine (R02743, EC 4.3.2.9). Catalysed by gamma-glutamylcyclotransferase: 111599245, 111599248.
5-Oxoproline => L-Glutamate. ATP + 5-Oxoproline + 2 H2O <=> ADP + Orthophosphate + L-Glutamate (R00251, EC 3.5.2.9). Catalysed by 5-oxoprolinase (ATP-hydrolysing): 111595526.
Glutathione => Glutathione disulfide. Hydrogen peroxide + 2 Glutathione <=> Glutathione disulfide + 2 H2O (R00274, EC 1.11.1.9). Catalysed by glutathione peroxidase: Gtpx (111595301).
Glutathione => Cys-Gly + L-Glutamate. Glutathione + H2O <=> Cys-Gly + L-Glutamate (R00494, EC 3.4.19.13). Catalysed by gamma-glutamyltranspeptidase / glutathione hydrolase / leukotriene-C4 hydrolase: 111596736, 111598326, 111600192, 111603112.
Cys-Gly => Glycine + L-Cysteine. Cys-Gly + H2O <=> L-Cysteine + Glycine (R00899, EC 3.4.11.1, 3.4.11.2). Catalysed by leucyl aminopeptidase: Dip-B (111594519); aminopeptidase N: 111594516, 111594871, 111595233, 111599036, 111601382, superdeath (111601450), 111602046, 111605455; cytosol aminopeptidase: 111594123, 111595469, 111595525, 111596622, 111605166, 111605167.
Glutathione disulfide <=> Glutathione. Pyrimidodiazepine + Glutathione disulfide + H2O <=> 6-Pyruvoyltetrahydropterin + 2 Glutathione (R03984, EC 1.5.4.1). Catalysed by pyrimidodiazepine synthase: 111601724.
Glutathione + L-Amino acid => (5-L-Glutamyl)-L-amino acid + Cys-Gly. Glutathione + L-Amino acid <=> Cys-Gly + (5-L-Glutamyl)-L-amino acid (R01262, EC 2.3.2.2). Catalysed by gamma-glutamyltranspeptidase / glutathione hydrolase / leukotriene-C4 hydrolase: 111596736, 111598326, 111600192, 111603112.
(5-L-Glutamyl)-L-amino acid <=> 5-Oxoproline + L-Amino acid (R03749, EC 4.3.2.9). Catalysed by gamma-glutamylcyclotransferase: 111599245, 111599248.
RX + Glutathione => R-S-Glutathione. RX + Glutathione <=> Halide + R-S-Glutathione (R03522, EC 2.5.1.18). Catalysed by glutathione S-transferase: 111592121, 111592826, GstT3 (111593037), GstE12 (111593788), GstE13 (111593830), GstE14 (111593859), 111598121, 111598122, 111598586, 111598594, 111598628, GstD11 (111598877), 111598885, GstD9 (111599021), 111599037, Mgstl (111600183), GstO2 (111601723), GstO3 (111601725), GstE9 (111602225), 111602248, 111602254, 111602266, GstE10 (111602273), GstE11 (111602368), GstT4 (111603371), gfzf (111603579), 111605012; prostaglandin-H2 D-isomerase / glutathione transferase: GstS1 (111595404).
R-S-Glutathione => R-S-Cysteinylglycine + L-Glutamate. R-S-Glutathione + H2O <=> R-S-Cysteinylglycine + L-Glutamate (R03916, EC 2.3.2.2). Catalysed by gamma-glutamyltranspeptidase / glutathione hydrolase / leukotriene-C4 hydrolase: 111596736, 111598326, 111600192, 111603112.
R-S-Cysteinylglycine => S-Substituted L-cysteine + Glycine. R-S-Cysteinylglycine + H2O <=> S-Substituted L-cysteine + Glycine (R04951, EC 3.4.11.1, 3.4.11.2). Catalysed by leucyl aminopeptidase: Dip-B; aminopeptidase N: 111594516, 111594871, 111595233, 111599036, 111601382, superdeath, 111602046, 111605455; cytosol aminopeptidase: 111594123, 111595469, 111595525, 111596622, 111605166, 111605167.
Glutathione <=> Cys-Gly + 5-Oxoproline (R11861, EC 4.3.2.7). Catalysed by glutathione-specific gamma-glutamylcyclotransferase: 111593068, 111601477.
Glutathione => Glutathione disulfide. 2 Glutathione + ROOH <=> Glutathione disulfide + H2O + ROH (R12578, EC 1.11.1.27). Catalysed by peroxiredoxin 6: Prx6a (111602231).
Spermidine => Spermine. S-Adenosylmethioninamine + Spermidine <=> 5'-Methylthioadenosine + Spermine (R02869, EC 2.5.1.22). Catalysed by spermine synthase: Sms (111598765).
Tryparedoxin => Tryparedoxin disulfide. 2'-Deoxyribonucleoside diphosphate + Tryparedoxin disulfide + H2O <=> Ribonucleoside diphosphate + Tryparedoxin (R08363, EC 1.17.4.1). Catalysed by ribonucleoside-diphosphate reductase subunit M1: RnrL (111597781); ribonucleoside-diphosphate reductase subunit M2: RnrS (111603114).
Trypanothione => Trypanothione disulfide. 2'-Deoxyribonucleoside diphosphate + Trypanothione disulfide + H2O <=> Ribonucleoside diphosphate + Trypanothione (R08364, EC 1.17.4.1). Catalysed by ribonucleoside-diphosphate reductase subunit M1: RnrL; ribonucleoside-diphosphate reductase subunit M2: RnrS.
NADP+ => NADPH. Isocitrate + NADP+ <=> 2-Oxoglutarate + CO2 + NADPH + H+ (R00267, EC 1.1.1.42). Catalysed by isocitrate dehydrogenase: Idh (111601572).
NADP+ => NADPH. 6-Phospho-D-gluconate + NADP+ <=> D-Ribulose 5-phosphate + CO2 + NADPH + H+ (R01528, EC 1.1.1.44). Catalysed by 6-phosphogluconate dehydrogenase: Pgd (111593506).
NADP+ => NADPH. beta-D-Glucose 6-phosphate + NADP+ <=> D-Glucono-1,5-lactone 6-phosphate + NADPH + H+ (R02736, EC 1.1.1.363, 1.1.1.49). Catalysed by glucose-6-phosphate 1-dehydrogenase: Zw (111593408), 111599230.
L-Ornithine => Putrescine. L-Ornithine <=> Putrescine + CO2 (R00670, EC 4.1.1.17). Catalysed by ornithine decarboxylase: 111604126.
Putrescine => Spermidine. S-Adenosylmethioninamine + Putrescine <=> 5'-Methylthioadenosine + Spermidine (R01920, EC 2.5.1.16). Catalysed by spermidine synthase: SpdS (111598562).
Cadaverine => Aminopropylcadaverine. S-Adenosylmethioninamine + Cadaverine <=> 5'-Methylthioadenosine + Aminopropylcadaverine (R08359, EC 2.5.1.16). Catalysed by spermidine synthase: SpdS.

Modules complete in this genome
Glutathione biosynthesis, glutamate => glutathione (M00118)
